Protein modification > phosphorylation > TKL protein kinase superfamily > protein kinase (LRR-V)
Zea mays, MapMan bin assignment (PLAZA 5.0)

Identifier: 18.4.1.5
Parent bin: Protein modification > phosphorylation > TKL protein kinase superfamily

Genes assigned to this bin (9):
LOC100381414, LOC100381429, LOC103626758, LOC103629715, LOC103633426, LOC103638754, LOC103654843, LOC541658, LOC541659
